UMP biosynthesis via salvage pathway in Drosophila persimilis

Class: Pyrimidine metabolism. Proteins placed by automatic annotation (unreviewed entries).

Sub-pathway: UMP from uridine
Step 1 of 1: uridine/cytidine kinase (EC 2.7.1.48). Genes: Dper\GL11422 (Dper_GL11422, B4GAQ5), Dper\GL21848 (Dper_GL21848, B4GEC3)
  uridine + ATP = UMP + ADP + H(+) [RHEA:16825]
  cytidine + ATP = CMP + ADP + H(+) [RHEA:24674]

Sub-pathway: uracil from uridine (phosphorylase route)
Step 1 of 1: uridine phosphorylase (EC 2.4.2.3); pyrimidine-nucleoside phosphorylase (EC 2.4.2.2). Genes: Dper\GL23743 (Dper_GL23743, B4G607), Dper\GL25985 (Dper_GL25985, B4GUH9)
  uridine + phosphate = alpha-D-ribose 1-phosphate + uracil [RHEA:24388]
